Reactions with no subsystem in Sphingomonas pituitosa NBRC 102491
Subsystem of EMBL GEMs Sphingomonas pituitosa NBRC 102491, a genome-scale metabolic model of Sphingomonas pituitosa NBRC 102491. It holds 13 reactions and 11 genes.

1. L-alanine dehydrogenase, EC 1.4.1.1
   H+ + NADH + Ammonium + Pyruvate -> L-Alanine + H2O + NAD+  (cytosol)
   Genes: WP_066718599.1

2. Biomass reaction
   0.000215957 10-Formyltetrahydrofolate + 0.497466 L-Alanine + 0.000215957 S-Adenosyl-L-methionine + 0.286451 L-Arginine + 0.233442 L-Asparagine + 0.233442 L-Aspartate + 52.4155 ATP + 0.00504062 Calcium + 0.00504062 Chloride + 0.000557809 CoA + 9.68419e-05 Co2+ + 0.129292 CTP + 0.000686609 Cu2+ + 0.0886878 L-Cysteine + 0.0253397 DATP + 0.0261638 DCTP + 0.0261638 DGTP + 0.0253397 DTTP + 0.000215957 FAD + 0.00650293 Fe2+ + 0.00756142 Fe3+ + 0.254849 L-Glutamine + 0.254849 L-Glutamate + 0.59329 Glycine + 0.208303 GTP + 47.0666 H2O + 0.0917461 L-Histidine + 0.281354 L-Isoleucine + 0.189029 Potassium + 0.436303 L-Leucine + 0.332324 L-Lysine + 0.148832 L-Methionine + 0.00840103 Magnesium + 0.000215957 5,10-Methylenetetrahydrofolate + 0.000669178 Mn2+ + 9.68419e-05 Menaquinol 8 + 0.00177318 NAD+ + 0.000432883 NADP+ + 0.179414 L-Phenylalanine + 0.214074 L-Proline + 0.000215957 Pyridoxal 5'-phosphate + 0.000215957 Riboflavin + 0.208977 L-Serine + 0.004201 Sulfate + 0.000215957 5,6,7,8-Tetrahydrofolate + 0.000215957 Thiamine diphosphate + 0.245675 L-Threonine + 0.0550478 L-Tryptophan + 0.133541 L-Tyrosine + 0.0968419 Undecaprenyl-diphospho-N-acetylmuramoyl-(N-acetylglucosamine)-L-ala-D-glu-meso-2,6-diaminopimeloyl-D-ala-D-ala + 0.139553 UTP + 0.409798 L-Valine + 0.000330231 Zinc -> 52.2462 ADP + 52.2462 H+ + 52.242 Phosphate + 0.749462 Diphosphate  (cytosol)

3. 4 carboxymuconolactone decarboxylase, EC 4.1.1.44
   4-Carboxymuconolactone -> CO2 + H+ + 5-Oxo-4,5-dihydrofuran-2-acetate  (cytosol)
   Genes: WP_084253582.1

4. NAD(P)H-flavin oxidoreductase, EC 1.5.1.39
   Reduced FMN + NADP+ -> FMN + H+ + NADPH  (cytosol)
   Genes: WP_066727037.1

5. Glutaredoxin reductase, EC 1.8.4.2
   Glutaredoxin (oxidized) + 2 Reduced glutathione -> Glutaredoxin (reduced) + Oxidized glutathione  (cytosol)
   Genes: WP_066717277.1 or WP_066719283.1

6. 3 hydroxyacyl CoA dehydrogenase  acetoacetyl CoA
   Acetoacetyl-CoA + H+ + NADH <-> NAD+ + S 3 Hydroxybutyryl CoA  (cytosol)
   Genes: WP_066724654.1

7. 3 hydroxyacyl CoA dehydratase  3 hydroxybutanoyl CoA
   S 3 Hydroxybutyryl CoA <-> Crotonoyl-CoA + H2O  (cytosol)

8. 2-hydroxyhepta-2,4-diene-1,7-dioate isomerase
   2-Hydroxyhepta-2-4-dienedioate <-> 2-Oxohept-3-ene-1,7-dioate  (cytosol)

9. IMP cyclohydrolase, EC 3.5.4.10
   5-Formamido-1-(5-phospho-D-ribosyl)imidazole-4-carboxamide -> H2O + IMP  (cytosol)
   Genes: WP_066724912.1

10. Acetohydroxy acid isomeroreductase, EC 1.1.1.86
   (S)-2-Acetolactate + H+ + NADPH -> (R)-2,3-Dihydroxy-3-methylbutanoate + NADP+  (cytosol)
   Genes: WP_066717690.1

11. 3-ketoacyl-CoA thiolase, EC 2.3.1.9
   3-Oxohexanoyl-CoA + CoA -> Acetyl-CoA + Butanoyl-CoA  (cytosol)
   Genes: WP_066718331.1

12. Phosphoglycerate kinase
   3-Phospho-D-glyceroyl phosphate + ADP <-> 3-Phospho-D-glycerate + ATP  (cytosol)
   Genes: WP_066726962.1

13. Phosphoglycerate mutase, EC 5.4.2.12
   3-Phospho-D-glycerate <-> D-Glycerate 2-phosphate  (cytosol)
   Genes: WP_066722130.1

Genes: WP_066718599.1, WP_084253582.1, WP_066727037.1, WP_066717277.1, WP_066719283.1, WP_066724654.1, WP_066724912.1, WP_066717690.1, WP_066718331.1, WP_066726962.1, WP_066722130.1